Organism: Sulfurimonas crateris. Proteins placed by automatic annotation (unreviewed entries).

Member: glucosamine-1-phosphate N-acetyltransferase (EC 2.3.1.157); UDP-N-acetylglucosamine diphosphorylase (EC 2.7.7.23). Genes: glmU (FCU45_03925, A0A4U2Z9Z2)
  alpha-D-glucosamine 1-phosphate + acetyl-CoA = N-acetyl-alpha-D-glucosamine 1-phosphate + CoA + H(+) [RHEA:13725]
  N-acetyl-alpha-D-glucosamine 1-phosphate + UTP + H(+) = UDP-N-acetyl-alpha-D-glucosamine + diphosphate [RHEA:13509]
Member: UDP-3-O-(3-hydroxymyristoyl)glucosamine N-acyltransferase (EC 2.3.1.191). Genes: lpxD (FCU45_04925, A0A4U2Z6V1), lpxD (FCU45_04930, A0A4U2Z6X7)
  a UDP-3-O-[(3R)-3-hydroxyacyl]-alpha-D-glucosamine + a (3R)-hydroxyacyl-[ACP] = a UDP-2-N,3-O-bis[(3R)-3-hydroxyacyl]-alpha-D-glucosamine + holo-[ACP] + H(+) [RHEA:53836]

Pathway: LPS lipid A biosynthesis (bacterial outer membrane biogenesis) in Sulfurimonas crateris.
